Organism: Danio rerio

Ligands in cell-cell communication lists:
1. si:ch211-158d24.4: listed by ConnectomeDB2025; inferred from the human pair; PMID 11911831
2. tnfa: listed by CellChatDB; TNF signalling; secreted signaling; KEGG: mmu04060; LT signalling
3. tnfb: listed by CellChatDB; TNF signalling; secreted signaling; KEGG: mmu04060; LT signalling

Receptor: si:ch211-112c15.8